One subsystem of Gut microbiome atlas model msp_2006, a genome-scale metabolic model of unclassified Ruminococcus (metagenomic species pangenome msp_2006): 7 reactions.
The model file names no subsystems; reactions are grouped by the subsystem or pathway that their identifiers have in BiGG, VMH, KEGG or MetaCyc, so a group may be only a fragment of its pathway.

1. ATP:D-ribose 5-phosphotransferase, EC 2.7.1.15
   ATP + D-Ribose -> ADP + ribose-5-phosphate  (cytosol)

2. ATP:D-ribose-5-phosphate pyrophosphotransferase, EC 2.7.6.1
   ATP + ribose-5-phosphate -> AMP + PRPP  (cytosol)

3. beta-D-Glucose:NAD+ 1-oxoreductase, EC 1.1.1.47
   NAD + beta-D-Glucose <-> NADH + H+ + Gluconolactone  (cytosol)

4. beta-D-Glucose:NADP+ 1-oxoreductase, EC 1.1.1.47
   NADP + beta-D-Glucose <-> NADPH + H+ + Gluconolactone  (cytosol)

5. D-Ribulose-5-phosphate 3-epimerase, EC 5.1.3.1
   D-Ribulose5-phosphate <-> D-Xylulose5-phosphate  (cytosol)

6. Sedoheptulose-7-phosphate:D-glyceraldehyde-3-phosphate, EC 2.2.1.1
   Glyceraldehyde3-phosphate + Sedoheptulose7-phosphate -> ribose-5-phosphate + D-Xylulose5-phosphate  (cytosol)

7. Deoxyribokinase, EC 2.7.1.15
   ADP + deoxyribose-5-phosphate <-> ATP + Thyminose  (cytosol)

Subsystem: Pentose phosphate pathway